# Monobactam biosynthesis - Paludisphaera borealis
KEGG pathway pbor00261
Organism: Paludisphaera borealis (Prokaryotes > Bacteria > Planctomycetota > Paludisphaera)
Genes are placed on KEGG's reference pathway by orthology. The organism may not use every step.
Class: Metabolism > Biosynthesis of other secondary metabolites

[Reactions]
  L-Aspartate => 4-Phospho-L-aspartate. ATP + L-Aspartate <=> ADP + 4-Phospho-L-aspartate (R00480, EC 2.7.2.4). Catalysed by aspartate kinase: BSF38_03091.
  Sulfate => Adenylyl sulfate. ATP + Sulfate <=> Diphosphate + Adenylyl sulfate (R00529, EC 2.7.7.4). Catalysed by bifunctional enzyme CysN/CysC: cysNC (BSF38_03480); sulfate adenylyltransferase subunit 2: cysD (BSF38_03481); sulfate adenylyltransferase: sat_cysC (BSF38_05792).
  Pyruvate + L-Aspartate 4-semialdehyde => (2S,4S)-4-Hydroxy-2,3,4,5-tetrahydrodipicolinate. L-Aspartate 4-semialdehyde + Pyruvate <=> (2S,4S)-4-Hydroxy-2,3,4,5-tetrahydrodipicolinate + H2O (R10147, EC 4.3.3.7). Catalysed by 4-hydroxy-tetrahydrodipicolinate synthase: dapA (BSF38_05231), BSF38_10035.
  (2S,4S)-4-Hydroxy-2,3,4,5-tetrahydrodipicolinate => 2,3,4,5-Tetrahydrodipicolinate. 2,3,4,5-Tetrahydrodipicolinate + NAD+ + H2O <=> (2S,4S)-4-Hydroxy-2,3,4,5-tetrahydrodipicolinate + NADH + H+ (R04198, EC 1.17.1.8). Catalysed by 4-hydroxy-tetrahydrodipicolinate reductase: dapB (BSF38_01584).
  (2S,4S)-4-Hydroxy-2,3,4,5-tetrahydrodipicolinate => 2,3,4,5-Tetrahydrodipicolinate. 2,3,4,5-Tetrahydrodipicolinate + NADP+ + H2O <=> (2S,4S)-4-Hydroxy-2,3,4,5-tetrahydrodipicolinate + NADPH + H+ (R04199, EC 1.17.1.8). Catalysed by 4-hydroxy-tetrahydrodipicolinate reductase: dapB.

[Other genes on the map]
  asd (BSF38_04755): Aspartate-semialdehyde dehydrogenase [K00133; EC 1.2.1.11]
